EMBL GEMs Caminibacter mediatlanticus TB 2: Arginine and proline metabolism
Organism: Caminibacter mediatlanticus TB 2
20 reactions and 18 genes.
The model file names no subsystems; reactions are grouped by the subsystem or pathway that their identifiers have in BiGG, VMH, KEGG or MetaCyc, so a group may be only a fragment of its pathway.

1. Acetylornithine transaminase, EC 2.6.1.11
   N2-Acetyl-L-ornithine + 2-Oxoglutarate <=> N-Acetyl-L-glutamate 5-semialdehyde + L-Glutamate  (cytosol)
   Genes: WP_007473198.1

2. N-acetyl-g-glutamyl-phosphate reductase, EC 1.2.1.38
   N-Acetyl-L-glutamate 5-semialdehyde + NADP+ + Phosphate <=> N-Acetyl-L-glutamyl 5-phosphate + H+ + NADPH  (cytosol)
   Genes: WP_007474090.1

3. N-acetylornithine deacetylase
   N-Acetyl-L-glutamate 5-semialdehyde + H2O => Acetate + L-Glutamate 5-semialdehyde  (cytosol)

4. L-glutamate 5-semialdehyde dehydratase (spontaneous)
   L-Glutamate 5-semialdehyde => 1-Pyrroline-5-carboxylate + H+ + H2O  (cytosol)
   Genes: none (spontaneous)

5. Pyrroline-5-carboxylate reductase, EC 1.5.1.2
   1-Pyrroline-5-carboxylate + 2 H+ + NADPH => NADP+ + L-Proline  (cytosol)
   Genes: WP_007473003.1

6. N-acetylglutamate synthase, EC 2.3.1.1
   Acetyl-CoA + L-Glutamate => N-Acetyl-L-glutamate + CoA + H+  (cytosol)
   Genes: WP_007474421.1 or WP_007474675.1

7. Acetylglutamate kinase, EC 2.7.2.8
   N-Acetyl-L-glutamate + ATP => N-Acetyl-L-glutamyl 5-phosphate + ADP  (cytosol)
   Genes: WP_007474223.1

8. Glutamate 5-kinase, EC 2.7.2.11
   ATP + L-Glutamate => ADP + L-Glutamate 5-phosphate  (cytosol)
   Genes: WP_007474723.1

9. Glutamate-5-semialdehyde dehydrogenase, EC 1.2.1.41
   L-Glutamate 5-phosphate + H+ + NADPH => L-Glutamate 5-semialdehyde + NADP+ + Phosphate  (cytosol)
   Genes: WP_007473045.1

10. Adenosylmethionine decarboxylase, EC 4.1.1.50
   S-Adenosyl-L-methionine + H+ => S-Adenosylmethioninamine + CO2  (cytosol)
   Genes: WP_007475733.1

11. Spermidine synthase, EC 2.5.1.16
   S-Adenosylmethioninamine + Putrescine => 5-Methylthioadenosine + H+ + Spermidine  (cytosol)
   Genes: WP_007474550.1

12. Methylthioadenosine nucleosidase, EC 3.2.2.9
   5-Methylthioadenosine + H2O => 5-Methylthio-D-ribose + Adenine  (cytosol)
   Genes: WP_007474049.1

13. Carbamoyl-phosphate synthase (glutamine-hydrolysing), EC 6.3.5.5
   2 ATP + L-Glutamine + H2O + Bicarbonate => 2 ADP + Carbamoyl phosphate + L-Glutamate + 2 H+ + Phosphate  (cytosol)
   Genes: WP_007474920.1 and WP_007474971.1

14. Ornithine carbamoyltransferase, EC 2.1.3.3
   Carbamoyl phosphate + Ornithine <=> L-Citrulline + H+ + Phosphate  (cytosol)
   Genes: WP_007473830.1

15. Argininosuccinate synthase, EC 6.3.4.5
   L-Aspartate + ATP + L-Citrulline => AMP + N(omega)-(L-Arginino)succinate + H+ + Diphosphate  (cytosol)
   Genes: WP_007473074.1

16. Argininosuccinate lyase, EC 4.3.2.1
   N(omega)-(L-Arginino)succinate <=> L-Arginine + Fumarate  (cytosol)
   Genes: WP_040305121.1

17. Arginine decarboxylase, EC 4.1.1.19
   L-Arginine + H+ => Agmatine + CO2  (cytosol)
   Genes: WP_007474095.1

18. Ornithine transaminase, EC 2.6.1.13
   2-Oxoglutarate + Ornithine => L-Glutamate + L-Glutamate 5-semialdehyde  (cytosol)
   Genes: WP_007473198.1

19. Succinate-semialdehyde dehydrogenase (NAD), EC 1.2.1.24
   H2O + NAD+ + Succinic semialdehyde => 2 H+ + NADH + Succinate  (cytosol)
   Genes: WP_007474687.1

20. Succinate-semialdehyde dehydrogenase (NADP), EC 1.2.1.79
   H2O + NADP+ + Succinic semialdehyde => 2 H+ + NADPH + Succinate  (cytosol)
   Genes: WP_007474687.1

Genes: WP_007474223.1, WP_007474421.1, WP_007474675.1, WP_007473198.1, WP_007475733.1, WP_007474090.1, WP_007474095.1, WP_040305121.1, WP_007473074.1, WP_007474920.1, WP_007474971.1, WP_007473045.1, WP_007474723.1, WP_007474049.1, WP_007473830.1, WP_007473003.1, WP_007474550.1, WP_007474687.1